Organism: Raineya orbicola. Proteins placed by automatic annotation (unreviewed entries).

Sub-pathway: dimethylallyl diphosphate from (2E)-4-hydroxy-3-methylbutenyl diphosphate
Step 1 of 1: 4-hydroxy-3-methylbut-2-enyl diphosphate reductase (EC 1.17.7.4). Genes: ispH (Rain11_2047, A0A2N3IAP1)
  isopentenyl diphosphate + 2 oxidized [2Fe-2S]-[ferredoxin] + H2O = (2E)-4-hydroxy-3-methylbut-2-enyl diphosphate + 2 reduced [2Fe-2S]-[ferredoxin] + 2 H(+) [RHEA:24488]
  dimethylallyl diphosphate + 2 oxidized [2Fe-2S]-[ferredoxin] + H2O = (2E)-4-hydroxy-3-methylbut-2-enyl diphosphate + 2 reduced [2Fe-2S]-[ferredoxin] + 2 H(+) [RHEA:24825]
Step 1 of 1: 4-hydroxy-3-methylbut-2-enyl diphosphate reductase (EC 1.17.7.4). Genes: ispH (Rain11_1473, A0A2N3IF52)
  dimethylallyl diphosphate + 2 oxidized [2Fe-2S]-[ferredoxin] + H2O = (2E)-4-hydroxy-3-methylbut-2-enyl diphosphate + 2 reduced [2Fe-2S]-[ferredoxin] + 2 H(+) [RHEA:24825]
  isopentenyl diphosphate + 2 oxidized [2Fe-2S]-[ferredoxin] + H2O = (2E)-4-hydroxy-3-methylbut-2-enyl diphosphate + 2 reduced [2Fe-2S]-[ferredoxin] + 2 H(+) [RHEA:24488]

Pathway: dimethylallyl diphosphate biosynthesis (isoprenoid biosynthesis) in Raineya orbicola.
